Acetoin degradation in Epibacterium ulvae

Class: Ketone degradation. Proteins placed by automatic annotation (unreviewed entries).

Other members. Genes: SAMN04488118_12212 (A0A1G5RJ37)
